Isopentenyl diphosphate biosynthesis via DXP pathway in Micromonospora chersina

Class: Isoprenoid biosynthesis. Proteins placed by automatic annotation (unreviewed entries).

Sub-pathway: isopentenyl diphosphate from 1-deoxy-D-xylulose 5-phosphate
Step 1 of 6: 1-deoxy-D-xylulose-5-phosphate reductoisomerase (EC 1.1.1.267). Genes: dxr (GA0070603_2581, A0A1C6UW47)
  2-C-methyl-D-erythritol 4-phosphate + NADP(+) = 1-deoxy-D-xylulose 5-phosphate + NADPH + H(+) [RHEA:13717]
Step 2 of 6: 2-C-methyl-D-erythritol 4-phosphate cytidylyltransferase (EC 2.7.7.60). Genes: ispD (GA0070603_1969, A0A1C6UMH8), ispD (GA0070603_4386, A0A1C6VLA2)
  2-C-methyl-D-erythritol 4-phosphate + CTP + H(+) = 4-CDP-2-C-methyl-D-erythritol + diphosphate [RHEA:13429]
Step 3 of 6: 4-(cytidine 5'-diphospho)-2-C-methyl-D-erythritol kinase (EC 2.7.1.148). Genes: ispE (GA0070603_3283, A0A1C6V633)
  4-CDP-2-C-methyl-D-erythritol + ATP = 4-CDP-2-C-methyl-D-erythritol 2-phosphate + ADP + H(+) [RHEA:18437]
Step 4 of 6: 2-C-methyl-D-erythritol 2,4-cyclodiphosphate synthase (EC 4.6.1.12). Genes: ispF (GA0070603_4387, A0A1C6VLA1)
  4-CDP-2-C-methyl-D-erythritol 2-phosphate = 2-C-methyl-D-erythritol 2,4-cyclic diphosphate + CMP [RHEA:23864]
Step 5 of 6: (E)-4-hydroxy-3-methylbut-2-enyl-diphosphate synthase (flavodoxin) (EC 1.17.7.3). Genes: ispG (GA0070603_2579, A0A1C6UW72)
  (2E)-4-hydroxy-3-methylbut-2-enyl diphosphate + oxidized [flavodoxin] + H2O + 2 H(+) = 2-C-methyl-D-erythritol 2,4-cyclic diphosphate + reduced [flavodoxin] [RHEA:43604]
Step 6 of 6: 4-hydroxy-3-methylbut-2-enyl diphosphate reductase (EC 1.17.7.4). Genes: ispH (GA0070603_3149, A0A1C6V4B3)
  isopentenyl diphosphate + 2 oxidized [2Fe-2S]-[ferredoxin] + H2O = (2E)-4-hydroxy-3-methylbut-2-enyl diphosphate + 2 reduced [2Fe-2S]-[ferredoxin] + 2 H(+) [RHEA:24488]
  dimethylallyl diphosphate + 2 oxidized [2Fe-2S]-[ferredoxin] + H2O = (2E)-4-hydroxy-3-methylbut-2-enyl diphosphate + 2 reduced [2Fe-2S]-[ferredoxin] + 2 H(+) [RHEA:24825]
